EMBL GEMs Streptomyces olivaceus NRRL B 3009: Glycerolipid metabolism
Organism: Streptomyces olivaceus NRRL B 3009
3 reactions and 5 genes.
The model file names no subsystems; reactions are grouped by the subsystem or pathway that their identifiers have in BiGG, VMH, KEGG or MetaCyc, so a group may be only a fragment of its pathway.

- D-Glyceraldehyde + H+ + NADPH -> Glycerol + NADP+ in the cytosol. Alcohol dehydrogenase  glycerol  NADP (EC 1.1.1.72), encoded by WP_031046145.1.
- ATP + Dihydroxyacetone -> ADP + Dihydroxyacetone phosphate + H+ in the cytosol. Dihydroxyacetone kinase (EC 2.7.1.29), encoded by WP_078535841.1.
- D-Glyceraldehyde + H2O + NAD+ -> (R)-Glycerate + 2 H+ + NADH in the cytosol. D-Glyceraldehyde dehydrogenase (EC 1.2.1.3), encoded by WP_031030170.1 or WP_031047355.1 or WP_052410997.1.